Carbohydrate metabolism > plastidial glycolysis > ATP-dependent phosphofructokinase
Setaria viridis, MapMan bin assignment (PLAZA 5.0)

Identifier: 3.12.1
Parent bin: Carbohydrate metabolism > plastidial glycolysis

Genes assigned to this bin (3):
- LOC117841992 (ATP-dependent 6-phosphofructokinase 5, chloroplastic)
- LOC117838571 (ATP-dependent 6-phosphofructokinase 5, chloroplastic)
- LOC117861651 (ATP-dependent 6-phosphofructokinase 5, chloroplastic)
